# Protein modification > phosphorylation > AGC protein kinase superfamily > protein kinase (AGC-VIII)

Organism: Capsicum annuum
Source: MapMan bin assignment (PLAZA 5.0)

Genes assigned to this bin (17):
CAN.G1003.31 CAN.G1039.18 CAN.G1057.4 CAN.G1263.2 CAN.G134.159 CAN.G1473.8 CAN.G179.13 CAN.G206.89 CAN.G31.14 CAN.G377.31 CAN.G473.13 CAN.G492.55 CAN.G623.27 CAN.G644.10 CAN.G824.6 CAN.G87.4 CAN.G919.12

Identifier: 18.4.6.5
Parent bin: Protein modification > phosphorylation > AGC protein kinase superfamily
